Pathway: Vancomycin resistance - Pseudoxanthomonas mexicana
KEGG pathway pmex01502
Organism: Pseudoxanthomonas mexicana (Prokaryotes > Bacteria > other Gammaproteobacteria > Pseudoxanthomonas)
Genes are placed on KEGG's reference pathway by orthology. The organism may not use every step.
Class: Human Diseases > Drug resistance: antimicrobial

[Genes]
H4W19_09405: D-alanine--D-alanine ligase [K01921; EC 6.3.2.4]
alr (H4W19_03400): alanine racemase [K01775; EC 5.1.1.1]
H4W19_09430: UDP-N-acetylmuramoyl-tripeptide--D-alanyl-D-alanine ligase [K01929; EC 6.3.2.10]
H4W19_09425: phospho-N-acetylmuramoyl-pentapeptide-transferase [K01000; EC 2.7.8.13]
murG (H4W19_09415): undecaprenyldiphospho-muramoylpentapeptide beta-N-acetylglucosaminyltransferase [K02563; EC 2.4.1.227]
H4W19_00910: D-alanyl-D-alanine carboxypeptidase family protein [K07260; EC 3.4.17.14]
